Organism: Marvinbryantia formatexigens DSM 14469. Proteins placed by automatic annotation (unreviewed entries).

Member: glycerol-3-phosphate dehydrogenase [NAD(P)(+)] (EC 1.1.1.94); glycerol-3-phosphate dehydrogenase (NAD(+)) (EC 1.1.1.8). Genes: gpsA (BRYFOR_06367, C6LCM0)
  sn-glycerol 3-phosphate + NAD(+) = dihydroxyacetone phosphate + NADH + H(+) [RHEA:11092]
  sn-glycerol 3-phosphate + NADP(+) = dihydroxyacetone phosphate + NADPH + H(+) [RHEA:11096]

Pathway: glycerophospholipid metabolism (membrane lipid metabolism) in Marvinbryantia formatexigens DSM 14469.
